EMBL GEMs Streptomyces atratus OK008: Aromatic Compounds Degradation, B Ketoadipate pathway
Organism: Streptomyces atratus OK008
5 reactions and 7 genes.
The model file names no subsystems; reactions are grouped by the subsystem or pathway that their identifiers have in BiGG, VMH, KEGG or MetaCyc, so a group may be only a fragment of its pathway.

1. 3-oxoadipate enol-lactone hydrolase, EC 3.1.1.24
   H2O + 5-Oxo-4,5-dihydrofuran-2-acetate → H+ + 3-Oxoadipate  (cytosol)
   Genes: WP_037698663.1 or WP_037699535.1

2. 3-oxoadipate CoA-transferase, EC 2.8.3.6
   Succinyl-CoA + 3-Oxoadipate → 3-Oxoadipyl-CoA + Succinate  (cytosol)

3. Vanillateoxygen oxidoreductase  demethylating, EC 1.14.13.82
   H+ + NADH + O2 + Vanillate → Formaldehyde + H2O + NAD+ + 3,4-Dihydroxybenzoate  (cytosol)
   Genes: WP_037690365.1 and WP_037690628.1

4. Protocatechuate 3 4 dioxygenase, EC 1.13.11.3
   O2 + 3,4-Dihydroxybenzoate → 2 H+ + Cis,cis-Butadiene-1,2,4-tricarboxylate  (cytosol)
   Genes: WP_037698658.1 and WP_037698660.1

5. MUCCY kt, EC 5.5.1.2
   H+ + Cis,cis-Butadiene-1,2,4-tricarboxylate → 4-Carboxymuconolactone  (cytosol)
   Genes: WP_051956843.1

Genes: WP_051956843.1, WP_037698663.1, WP_037699535.1, WP_037698658.1, WP_037698660.1, WP_037690365.1, WP_037690628.1